Protein translocation > peroxisome > importomer translocation system > cargo-receptor docking complex > component Pex14
Gossypium hirsutum, MapMan bin assignment (PLAZA 5.0)

Identifier: 23.4.1.2.2
Parent bin: Protein translocation > peroxisome > importomer translocation system > cargo-receptor docking complex

Genes assigned to this bin (4):
Gohir.A12G274000 Gohir.D02G162200 Gohir.A03G139300 Gohir.D12G274700
